# Protein homeostasis > protein quality control > cytosolic  Hsp70 chaperone system > nucleotide exchange factor (FES1)

Organism: Marchantia polymorpha
Source: MapMan bin assignment (MapMan store resource 538)

Genes assigned to this bin (1):
- mapoly0070s0083

Identifier: 19.1.5.3
Parent bin: Protein homeostasis > protein quality control > cytosolic  Hsp70 chaperone system
